L-arginine biosynthesis in Bacteroides caecimuris

Class: Amino-acid biosynthesis. Proteins placed by automatic annotation (unreviewed entries).

Sub-pathway: N(2)-acetyl-L-ornithine from L-glutamate
Step 2 of 4: acetylglutamate kinase (EC 2.7.2.8). Genes: argB (A4V03_19370, A0A1C7H5P4)
  N-acetyl-L-glutamate + ATP = N-acetyl-L-glutamyl 5-phosphate + ADP [RHEA:14629]
Step 3 of 4: N-acetyl-gamma-glutamyl-phosphate reductase (EC 1.2.1.38). Genes: argC (A4V03_00825, A0A1C7GXH8)
  N-acetyl-L-glutamate 5-semialdehyde + phosphate + NADP(+) = N-acetyl-L-glutamyl 5-phosphate + NADPH + H(+) [RHEA:21588]

Sub-pathway: carbamoyl phosphate from bicarbonate
Step 1 of 1: carbamoyl-phosphate synthase (glutamine-hydrolyzing) (EC 6.3.5.5). Genes: carA (A4V03_10140, A0A1C7H1J2)
  hydrogencarbonate + L-glutamine + 2 ATP + H2O = carbamoyl phosphate + L-glutamate + 2 ADP + phosphate + 2 H(+) [RHEA:18633]
  L-glutamine + H2O = L-glutamate + NH4(+) [RHEA:15889]

Sub-pathway: L-arginine from L-ornithine and carbamoyl phosphate
Step 3 of 3: argininosuccinate lyase (EC 4.3.2.1). Genes: argH (A4V03_00775, A0A1C7GVG3)
  2-(N(omega)-L-arginino)succinate = fumarate + L-arginine [RHEA:24020]

Not placed at a step:
Member: N-succinylornithine carbamoyltransferase (EC 2.1.3.11). Genes: argF' (A4V03_00700, A0A1C7GVL6)
  N(2)-succinyl-L-ornithine + carbamoyl phosphate = N(2)-succinyl-L-citrulline + phosphate + H(+) [RHEA:25884]
Other members. Genes: argR (A4V03_00840, A0A1C7GVH3), A4V03_00830 (A0A1C7GWX3)
